Pathway: Flagellar assembly - Sporosarcina psychrophila
KEGG pathway spsy02040
Organism: Sporosarcina psychrophila (Prokaryotes > Bacteria > Bacilli > Sporosarcina)
Derived from the reference map by orthology, which does not show that the pathway is active here.
Class: Cellular Processes > Cell motility

## Genes
* flgK (AZE41_17260): flagellar hook-associated protein 1 [K02396]
* AZE41_17255: flagellar biosynthesis protein FlgL [K02397]
* flhA (AZE41_15450): flagellar biosynthesis protein FlhA [K02400]
* AZE41_17235: hypothetical protein [K02406]
* AZE41_15545: flagellar motor switch protein FliG [K02410]
* fliI (AZE41_15535): EscN\/YscN\/HrcN family type III secretion system ATPase [K02412; EC 7.4.2.8]
* fliJ (AZE41_15530): flagellar protein FliJ [K02413]
* fliL (AZE41_15495): flagellar protein FliL [K02415]
* AZE41_15470: flagellar biosynthetic protein FliP [K02419]
* AZE41_06820: amino acid ABC transporter substrate-binding protein [K02424]
* AZE41_10375: glutamine ABC transporter substrate-bindnig protein [K02424]
* AZE41_10590: amino acid ABC transporter substrate-binding protein [K02424]
* AZE41_03595: flagellar motor protein MotA [K02556]
* AZE41_03600: flagellar motor protein MotB [K02557]
